Organism: Neogobius melanostomus. Proteins placed by automatic annotation (unreviewed entries).

Member: diphthine--ammonia ligase (EC 6.3.1.14). Genes: ENSNMLG00000021472.1 (A0A8C6UB89)
  diphthine-[translation elongation factor 2] + NH4(+) + ATP = diphthamide-[translation elongation factor 2] + AMP + diphosphate + H(+) [RHEA:19753]
Member: 2-(3-amino-3-carboxypropyl)histidine synthase (EC 2.5.1.108). Genes: ENSNMLG00000000457.1 (A0A8C6S4E0)
  L-histidyl-[translation elongation factor 2] + S-adenosyl-L-methionine = 2-[(3S)-amino-3-carboxypropyl]-L-histidyl-[translation elongation factor 2] + S-methyl-5'-thioadenosine + H(+) [RHEA:36783]
Member: diphthine methyl ester synthase (EC 2.1.1.314). Genes: ENSNMLG00000020498.1 (A0A8C6U940)
  2-[(3S)-amino-3-carboxypropyl]-L-histidyl-[translation elongation factor 2] + 4 S-adenosyl-L-methionine = diphthine methyl ester-[translation elongation factor 2] + 4 S-adenosyl-L-homocysteine + 3 H(+) [RHEA:42652]
Other members. Genes: ENSNMLG00000008046.1 (A0A8C6SX88)

Pathway: peptidyl-diphthamide biosynthesis (protein modification) in Neogobius melanostomus.
